Pathway: Biosynthesis of siderophore group nonribosomal peptides - Rahnella inusitata
KEGG pathway riu01053
Organism: Rahnella inusitata (Prokaryotes > Bacteria > Enterobacteria > Rahnella)
Genes are placed on KEGG's reference pathway by orthology. The organism may not use every step.
Class: Metabolism > Metabolism of terpenoids and polyketides

[Reactions]
  Chorismate <=> Isochorismate (R01717, EC 5.4.4.2). Catalysed by isochorismate synthase: I2123_23560; menaquinone-specific isochorismate synthase: menF (I2123_08395).
  Isochorismate => (2S,3S)-2,3-Dihydro-2,3-dihydroxybenzoate. Isochorismate + H2O <=> (2S,3S)-2,3-Dihydro-2,3-dihydroxybenzoate + Pyruvate (R03037, EC 3.3.2.1). Catalysed by bifunctional isochorismate lyase / aryl carrier protein: I2123_23550.
  (2S,3S)-2,3-Dihydro-2,3-dihydroxybenzoate => 2,3-Dihydroxybenzoate. (2S,3S)-2,3-Dihydro-2,3-dihydroxybenzoate + NAD+ <=> 2,3-Dihydroxybenzoate + NADH + H+ (R01505, EC 1.3.1.28). Catalysed by 2,3-dihydro-2,3-dihydroxybenzoate dehydrogenase: dhbA (I2123_23545).
  2,3-Dihydroxybenzoate => Enterochelin. 6 ATP + 3 2,3-Dihydroxybenzoate + 3 L-Serine <=> Enterochelin + 6 AMP + 6 Diphosphate (R07644, EC 6.3.2.14). Catalysed by bifunctional isochorismate lyase / aryl carrier protein: I2123_23550; enterobactin synthetase component D / holo-[acyl-carrier protein] synthase: I2123_23540; 2,3-dihydroxybenzoate---[aryl-carrier protein] ligase: I2123_23555; L-serine---[L-seryl-carrier protein] ligase: I2123_23590.
